Phosphatidylglycerol biosynthesis in Serilophus lunatus

Class: Phospholipid metabolism. Proteins placed by automatic annotation (unreviewed entries).

Sub-pathway: phosphatidylglycerol from CDP-diacylglycerol
Step 1 of 2: CDP-diacylglycerol--glycerol-3-phosphate 1-phosphatidyltransferase (EC 2.7.8.5). Genes: Pgs1 (SERLUN_R04767, A0A7L1CQ72)
  a CDP-1,2-diacyl-sn-glycerol + sn-glycerol 3-phosphate = a 1,2-diacyl-sn-glycero-3-phospho-(1'-sn-glycero-3'-phosphate) + CMP + H(+) [RHEA:12593]
